Organism: Granulicella arctica. Proteins placed by automatic annotation (unreviewed entries).

Sub-pathway: isocitrate from oxaloacetate
Step 1 of 2: citrate synthase (unknown stereospecificity) (EC 2.3.3.16); citrate (Si)-synthase (EC 2.3.3.1). Genes: HDF17_003591 (A0A7Y9PK07)
  oxaloacetate + acetyl-CoA + H2O = citrate + CoA + H(+) [RHEA:16845]
Step 2 of 2: aconitate hydratase (EC 4.2.1.3). Genes: HDF17_000709 (A0A7Y9PEP7)
  citrate = D-threo-isocitrate [RHEA:10336]

Sub-pathway: succinate from succinyl-CoA (ligase route)
Step 1 of 1: succinate--CoA ligase (ADP-forming) (EC 6.2.1.5); succinate--CoA ligase (GDP-forming) (EC 6.2.1.4). Genes: sucD (HDF17_000187, A0A7Y9PDG0), sucC (HDF17_000188, A0A7Y9PEV9)
  succinate + ATP + CoA = succinyl-CoA + ADP + phosphate [RHEA:17661]
  GTP + succinate + CoA = succinyl-CoA + GDP + phosphate [RHEA:22120]

Pathway: tricarboxylic acid cycle (carbohydrate metabolism) in Granulicella arctica.
